PpGpp biosynthesis in Modestobacter versicolor

Class: Purine metabolism. Proteins placed by automatic annotation (unreviewed entries).

Sub-pathway: ppGpp from GTP
Step 1 of 2: GTP diphosphokinase (EC 2.7.6.5). Genes: DMO24_06380 (A0A323VDC2)
  GTP + ATP = guanosine 3'-diphosphate 5'-triphosphate + AMP [RHEA:22088]
